Organism: Agromyces tardus. Proteins placed by automatic annotation (unreviewed entries).

Member: glucuronate isomerase (EC 5.3.1.12). Genes: EDM22_18255 (A0A3M7ZYP8)
  D-glucuronate = D-fructuronate [RHEA:13049]

Pathway: pentose and glucuronate interconversion (carbohydrate metabolism) in Agromyces tardus.
